Organism: Microvirga guangxiensis. Proteins placed by automatic annotation (unreviewed entries).

Other members. Genes: SAMN02927923_04156 (A0A1G5LE36)

Pathway: purine nucleoside salvage (purine metabolism) in Microvirga guangxiensis.
